Xanthomonas prunicola MAI5069

Carbohydrate-active enzymes of this genome, by CAZy family (locus or protein name [GenBank protein]).
Taxonomy ID: 2053930
Lineage: cellular organisms; Bacteria; Pseudomonadati; Pseudomonadota; Gammaproteobacteria; Lysobacterales; Lysobacteraceae; Xanthomonas
Glycoside Hydrolases (GH) in 94 proteins; GlycosylTransferases (GT) in 51 proteins; Polysaccharide Lyases (PL) in 3 proteins; Carbohydrate Esterases (CE) in 8 proteins; Carbohydrate-Binding Modules (CBM) in 15 proteins

GH2
  M0D45_04865 [UXA54096.1]
  M0D45_17985 [UXA52520.1]
  M0D45_05950 [UXA54278.1]
  M0D45_14710 [UXA51946.1]
GH3
  M0D45_10230 [UXA55035.1]
  M0D45_04870 [UXA54097.1]
  M0D45_18755 [UXA52659.1]
  M0D45_08700 [UXA54772.1]
  M0D45_20465 [UXA52958.1]
  M0D45_18120 (NagZ) [UXA52543.1]
GH4
  M0D45_04895 [UXA54102.1]
GH5
  M0D45_11030 [UXA51302.1]
  M0D45_11020 [UXA51300.1]
  M0D45_20480 [UXA52961.1]
  M0D45_11025 [UXA51301.1]
GH5+CBM2
  M0D45_14225 [UXA51858.1]
GH5+CBM63
  M0D45_14135 [UXA51847.1]
GH6
  M0D45_14140 [UXA55328.1]
GH9
  M0D45_02240 [UXA55175.1]
GH10
  M0D45_10265 [UXA55041.1]
  M0D45_10320 [UXA55044.1]
GH12
  M0D45_07105 [UXA55245.1]
GH13
  M0D45_02615 [UXA53699.1]
  M0D45_13160 (TreY) [UXA51681.1]
  M0D45_07015 [UXA54463.1]
  M0D45_15305 [UXA55344.1]
  M0D45_11680 (TreS) [UXA51415.1]
  M0D45_11675 [UXA51414.1]
GH15
  M0D45_09610 [UXA54931.1]
  M0D45_05540 [UXA54208.1]
GH18
  M0D45_04850 [UXA55209.1]
GH19
  M0D45_02660 [UXA53703.1]
GH20
  M0D45_04860 [UXA54095.1]
GH23
  M0D45_01885 [UXA53572.1]
  M0D45_14790 [UXA51958.1]
  M0D45_03125 [UXA53778.1]
GH23+CBM50
  M0D45_16600 [UXA52279.1]
GH28
  M0D45_14480 [UXA51903.1]
  M0D45_01585 [UXA53520.1]
GH29
  M0D45_04845 [UXA54094.1]
  M0D45_17975 [UXA52519.1]
GH30
  M0D45_15925 [UXA52165.1]
  M0D45_17225 [UXA55358.1]
GH31
  M0D45_20360 [UXA52939.1]
GH33
  M0D45_04930 [UXA55211.1]
GH35
  M0D45_04910 [UXA54105.1]
  M0D45_02330 [UXA53650.1]
  M0D45_20355 [UXA52938.1]
  M0D45_04880 [UXA54099.1]
GH37
  M0D45_14175 (TreA) [UXA51852.1]
GH43
  M0D45_10340 [UXA55048.1]
  M0D45_02300 [UXA53645.1]
GH43+CBM91
  M0D45_17790 [UXA52484.1]
  M0D45_11735 [UXA51425.1]
  M0D45_10225 [UXA55282.1]
GH51
  M0D45_17855 [UXA52497.1]
GH53
  M0D45_13885 [UXA51809.1]
GH67
  M0D45_10210 [UXA55032.1]
GH73
  M0D45_21535 (FlgJ) [UXA53149.1]
GH74
  M0D45_20345 [UXA52936.1]
GH77
  M0D45_13155 (MalQ) [UXA51680.1]
GH84
  M0D45_08995 [UXA54822.1]
GH89
  M0D45_14715 [UXA51947.1]
GH92
  M0D45_06900 [UXA54445.1]
  M0D45_17240 [UXA52386.1]
  M0D45_04905 [UXA54104.1]
  M0D45_10775 [UXA55116.1]
GH94
  M0D45_10065 [UXA55280.1]
GH95
  M0D45_20365 [UXA52940.1]
GH97
  M0D45_02635 (fragment) [UXA55181.1]
  M0D45_05955 [UXA54279.1]
GH98+CBM35
  M0D45_15430 [UXA52070.1]
GH103
  M0D45_14485 (MltB) [UXA51904.1]
  M0D45_10510 [UXA55075.1]
GH104
  M0D45_00745 [UXA53368.1]
GH113
  M0D45_14975 [UXA51993.1]
GH115
  M0D45_10060 [UXA55005.1]
GH121
  M0D45_02305 [UXA53646.1]
GH125
  M0D45_04900 [UXA54103.1]
GH144
  M0D45_01275 [UXA53465.1]
GH146
  M0D45_02285 [UXA53642.1]
GH158
  M0D45_15280 [UXA52046.1]
GH186
  M0D45_10450 [UXA55069.1]
GHnc
  M0D45_02740 [UXA55185.1]
  M0D45_07565 [UXA54560.1]
  M0D45_13090 [UXA51669.1]
  M0D45_16975 (MltG) [UXA52343.1]
  M0D45_14490 [UXA51905.1]
GT1
  M0D45_08960 [UXA54817.1]
  M0D45_02465 [UXA53675.1]
GT2
  M0D45_21410 (fragment) [UXA53126.1]
  M0D45_09640 [UXA54936.1]
  M0D45_08360 [UXA54707.1]
  M0D45_05635 [UXA55225.1]
  M0D45_19955 [UXA52869.1]
  M0D45_21970 [UXA53224.1]
  M0D45_02475 [UXA53677.1]
  M0D45_14245 (MdoH) [UXA51862.1]
  M0D45_14965 [UXA51992.1]
  M0D45_08900 [UXA54806.1]
  M0D45_14760 (PgaC) [UXA51953.1]
  M0D45_08000 [UXA54644.1]
  M0D45_04725 [UXA55205.1]
  M0D45_14955 [UXA51990.1]
GT2+GT2
  M0D45_21400 [UXA55404.1]
GT2+GTnc
  M0D45_05040 [UXA54127.1]
GT4
  M0D45_19990 [UXA52876.1]
  M0D45_06830 [UXA54433.1]
  M0D45_11095 (fragment) [UXA55299.1]
  M0D45_19985 [UXA52875.1]
  M0D45_11125 [UXA51319.1]
  M0D45_16465 [UXA52261.1]
  M0D45_11090 [UXA51313.1]
  M0D45_02530 (GumH) [UXA53687.1]
GT5
  M0D45_13140 (GlgA) [UXA51677.1]
GT9
  M0D45_16645 [UXA52286.1]
GT19
  M0D45_18530 (LpxB) [UXA52617.1]
GT20
  M0D45_05545 (OtsA) [UXA54209.1]
GT25
  M0D45_12000 [UXA51474.1]
GT26
  M0D45_11120 (fragment) [UXA51318.1]
  M0D45_02505 [UXA53683.1]
GT28
  M0D45_15210 (MurG) [UXA52032.1]
GT30
  M0D45_06815 (WaaA) [UXA54430.1]
GT32
  M0D45_02215 [UXA53629.1]
GT41
  M0D45_15975 [UXA52174.1]
GT51
  M0D45_06310 [UXA54343.1]
  M0D45_17060 (PbpC) [UXA52359.1]
  M0D45_05035 (MrcB) [UXA54126.1]
  M0D45_04730 (MtgA) [UXA54074.1]
GT70
  M0D45_02515 [UXA53684.1]
GT94
  M0D45_02525 [UXA53686.1]
GT119
  M0D45_15205 (FtsW) [UXA52031.1]
  M0D45_14470 (RodA) [UXA51901.1]
GT121
  M0D45_08365 [UXA54708.1]
  M0D45_06825 [UXA54432.1]
GTnc
  M0D45_07170 [UXA54489.1]
  M0D45_05640 [UXA54224.1]
  M0D45_14930 [UXA51985.1]
PL1
  M0D45_04420 [UXA54015.1]
  M0D45_07230 [UXA54499.1]
PL4
  M0D45_07100 [UXA54477.1]
CE4
  M0D45_12420 (PuuE) [UXA51555.1]
CE4+GH153
  M0D45_14765 (PgaB) [UXA51954.1]
CE8
  M0D45_01580 [UXA53519.1]
CE9
  M0D45_14745 (NagA) [UXA51952.1]
CE11
  M0D45_15240 (LpxC) [UXA52038.1]
CE12
  M0D45_11760 [UXA51430.1]
CE20
  M0D45_20350 [UXA52937.1]
  M0D45_10215 [UXA55033.1]
CBM48+GH13
  M0D45_11685 (GlgB) [UXA51416.1]
  M0D45_05720 (GlgX) [UXA54238.1]
  M0D45_13145 [UXA51678.1]
  M0D45_13170 (GlgX) [UXA51683.1]
  M0D45_13150 (TreZ) [UXA51679.1]
CBM50
  M0D45_08570 [UXA54747.1]
  M0D45_20130 [UXA52903.1]
  M0D45_08390 [UXA54713.1]